A KEGG organism pathway
Organism: Ectothiorhodospira sp. BSL-9 (Prokaryotes > Bacteria > other Gammaproteobacteria > Ectothiorhodospira)
Projected from a reference pathway through KEGG orthologs, so not all of it need apply to this organism.

## Reactions
L-Aspartate => 4-Phospho-L-aspartate. ATP + L-Aspartate <=> ADP + 4-Phospho-L-aspartate (R00480, EC 2.7.2.4). Catalysed by aspartate kinase: ECTOBSL9_2498.
Sulfate => Adenylyl sulfate. ATP + Sulfate <=> Diphosphate + Adenylyl sulfate (R00529, EC 2.7.7.4). Catalysed by bifunctional enzyme CysN/CysC: ECTOBSL9_2216, ECTOBSL9_3117; sulfate adenylyltransferase subunit 2: ECTOBSL9_2215, ECTOBSL9_3118.
Pyruvate + L-Aspartate 4-semialdehyde => (2S,4S)-4-Hydroxy-2,3,4,5-tetrahydrodipicolinate. L-Aspartate 4-semialdehyde + Pyruvate <=> (2S,4S)-4-Hydroxy-2,3,4,5-tetrahydrodipicolinate + H2O (R10147, EC 4.3.3.7). Catalysed by 4-hydroxy-tetrahydrodipicolinate synthase: ECTOBSL9_1666.
(2S,4S)-4-Hydroxy-2,3,4,5-tetrahydrodipicolinate => 2,3,4,5-Tetrahydrodipicolinate. 2,3,4,5-Tetrahydrodipicolinate + NAD+ + H2O <=> (2S,4S)-4-Hydroxy-2,3,4,5-tetrahydrodipicolinate + NADH + H+ (R04198, EC 1.17.1.8). Catalysed by 4-hydroxy-tetrahydrodipicolinate reductase: ECTOBSL9_0166.
(2S,4S)-4-Hydroxy-2,3,4,5-tetrahydrodipicolinate => 2,3,4,5-Tetrahydrodipicolinate. 2,3,4,5-Tetrahydrodipicolinate + NADP+ + H2O <=> (2S,4S)-4-Hydroxy-2,3,4,5-tetrahydrodipicolinate + NADPH + H+ (R04199, EC 1.17.1.8). Catalysed by 4-hydroxy-tetrahydrodipicolinate reductase: ECTOBSL9_0166.

## Other genes on the map
ECTOBSL9_2069: aspartate-semialdehyde dehydrogenase [K00133; EC 1.2.1.11]

## Compounds on the reference map, across all species
S-Adenosyl-L-methionine; Pyruvate; L-Aspartate; Sulfate; L-Arginine; L-Serine; L-Tyrosine; L-Threonine; Adenylyl sulfate; L-Aspartate 4-semialdehyde; Isonocardicin A; 3-(4-Hydroxyphenyl)pyruvate; Nocardicin E; Nocardicin A; 4-Phospho-L-aspartate; (S)-4-Hydroxymandelate; 4-Hydroxyphenylglyoxylate; 2,3,4,5-Tetrahydrodipicolinate; N-Acetyl-L-2-amino-6-oxopimelate; L-4-Hydroxyphenylglycine; SQ 26180; Nocardicin C; Isonocardicin C; Nocardicin G; (2S,4S)-4-Hydroxy-2,3,4,5-tetrahydrodipicolinate; C20911; C20912; C20913; C20914; C20915; C20916; Tabtoxin; Tabtoxinine-beta-lactam; Isotabtoxin; Tabtoxinine-delta-lactam; N1-Acetyl-tabtoxinine-beta-lactam; Sulfazecin; MM 42842; 3alpha-Hydroxy-3-aminoacylmonobactamic acid

Name of this pathway: Monobactam biosynthesis - Ectothiorhodospira sp. BSL-9
KEGG pathway ebs00261
Class: Metabolism > Biosynthesis of other secondary metabolites

Monobactams are beta-lactam antibiotics containing a monocyclic beta-lactam nucleus, which is structurally different from penicillin and cephalosporin core structures with another fused ring. This diagram shows biosynthesis of nocardicin A, a naturally occurring monobactam, via the pentapeptide formed by condensation of L-4-hydroxyphenylglycine (L-pHPG), L-arginine and L-serine. Other naturally occurring monobactams are also shown but the biosynthetic pathway is not yet fully characterized. Sulfazecin and other 3-aminomonobactamic acid derivatives are derived from serine or threonine, and tabtoxinine-beta-lactam is a phytotoxin. Aztreonam, a synthetic monobactam originally isolated as SQ 26,180 from Chromobacterium violaceum, is the first clinically used monobactam.

## Related pathways
Alanine, aspartate and glutamate metabolism; Glycine, serine and threonine metabolism; Lysine biosynthesis; Phenylalanine, tyrosine and tryptophan biosynthesis
